A KEGG organism pathway
Organism: Fructilactobacillus myrtifloralis (Prokaryotes > Bacteria > Bacilli > Fructilactobacillus)
The steps and any description are KEGG's general ones. This genome's genes are matched to them by orthology.
Only part of this genome's gene assignments is listed here.

## Reactions
- Glycerol => sn-Glycerol 3-phosphate. ATP + Glycerol <=> ADP + sn-Glycerol 3-phosphate (R00847, EC 2.7.1.30). Catalysed by glycerol kinase: glpK (M3M35_01225), glpK (M3M35_03810), glpK (M3M35_07040).
- Acyl phosphate + sn-Glycerol 3-phosphate => 1-Acyl-sn-glycerol 3-phosphate. Acyl phosphate + sn-Glycerol 3-phosphate <=> 1-Acyl-sn-glycerol 3-phosphate + Orthophosphate (R12241, EC 2.3.1.275). Catalysed by acyl phosphate:glycerol-3-phosphate acyltransferase: plsY (M3M35_01445).
- Diglucosyldiacylglycerol => Glycerophosphoglycoglycerolipid. Phosphatidylglycerol + Diglucosyldiacylglycerol <=> 1,2-Diacyl-sn-glycerol + Glycerophosphoglycoglycerolipid (R05081, EC 2.7.8.20). Catalysed by lipoteichoic acid synthase: M3M35_02560.
- alpha-Kojibiosyldiacylglycerol => Glycerophosphoglycoglycerolipid. Phosphatidylglycerol + alpha-Kojibiosyldiacylglycerol <=> 1,2-Diacyl-sn-glycerol + Glycerophosphoglycoglycerolipid (R10849, EC 2.7.8.20). Catalysed by lipoteichoic acid synthase: M3M35_02560.
- Acyl-[acyl-carrier protein] => Acyl phosphate. Acyl-[acyl-carrier protein] + Orthophosphate <=> Acyl phosphate + Acyl-carrier protein (R12240, EC 2.3.1.274). Catalysed by phosphate acyltransferase: plsX (M3M35_01150).

The pathway described above: Glycerolipid metabolism - Fructilactobacillus myrtifloralis
KEGG pathway fmt00561
Class: Metabolism > Lipid metabolism
